L-lysine degradation via saccharopine pathway in Alicyclobacillus vulcanalis

Class: Amino-acid degradation. Proteins placed by automatic annotation (unreviewed entries).

Sub-pathway: glutaryl-CoA from L-lysine
Step 6 of 6: dihydrolipoyllysine-residue succinyltransferase (EC 2.3.1.61). Genes: SAMN05421799_11260 (A0A1N7PAQ3)
  N(6)-[(R)-dihydrolipoyl]-L-lysyl-[protein] + succinyl-CoA = N(6)-[(R)-S(8)-succinyldihydrolipoyl]-L-lysyl-[protein] + CoA [RHEA:15213]
